Organism: Capsicum annuum
Source: CannuumCyc enzyme list, placed on PMN pathways by enzyme name (computationally predicted pathway/genome database)

Reaction steps:
1. GTP + H2O => H+ + formate + 7,8-dihydroneopterin 3'-triphosphate (EC 3.5.4.16)
   enzyme: GTP cyclohydrolase I, encoded by CA06g26530
2. 7,8-dihydroneopterin 3'-triphosphate + H2O => H+ + 7,8-dihydroneopterin 3'-phosphate + diphosphate (EC 3.6.1.67)
   no enzyme is linked to this step in the database
3. 7,8-dihydroneopterin 3'-phosphate + H2O => D-erythro-7,8-dihydroneopterin + phosphate (EC 3.6.1)
   no enzyme is linked to this step in the database
4. D-erythro-7,8-dihydroneopterin => glycolaldehyde + 6-(hydroxymethyl)-7,8-dihydropterin (EC 4.1.2.25)
   enzyme: dihydroneopterin aldolase, encoded by CA00g77580, CA05g00180
5. 6-(hydroxymethyl)-7,8-dihydropterin + ATP => H+ + (7,8-dihydropterin-6-yl)methyl diphosphate + AMP (EC 2.7.6.3)
   enzyme: 2-amino-4-hydroxy-6-hydroxymethyldihydropteridine diphosphokinase, encoded by CA11g03350

Genes (4): CA06g26530, CA00g77580, CA05g00180, CA11g03350

This is the pathway 6-hydroxymethyl-dihydropterin diphosphate biosynthesis I

Identifier: PWY-6147
Pathway class: 6-Hydroxymethyl-Dihydropterin Diphosphate Biosynthesis
Evidence in the reference record: experimental

Summary (from the reference record of this pathway):
6-hydroxymethyl-dihydropterin diphosphate is the pterin precursor for the biosynthesis of several important cofactors, including tetrahydrofolate, methanopterin and sarcinapterin. This pterin is synthesized from GTP in a pathway that starts with GTP cyclohydrolase I, which converts GTP into 7,8-dihydroneopterin triphosphate. The triphosphate motif is removed by process that is still not completely understood, and the resulting 7,8-dihydro-D-neopterin is converted to 6-hydroxymethyl-7,8-dihydropterin by dihydroneopterin aldolase (FolB). In plants the pterin moiety is formed from GTP in the cytosol.
